One subsystem of EMBL GEMs Arhodomonas aquaeolei DSM 8974, a genome-scale metabolic model of Arhodomonas aquaeolei DSM 8974: 3 reactions and 1 gene.
The model file names no subsystems; reactions are grouped by the subsystem or pathway that their identifiers have in BiGG, VMH, KEGG or MetaCyc, so a group may be only a fragment of its pathway.

- 5,6-dihydrouracil + H2O -> H+ + N-Carbamoyl-beta-alanine in the cytosol. Dihydropyrimidinase (5,6-dihydrouracil) (EC 3.5.2.2), no gene assigned.
- 2 H+ + H2O + N-Carbamoyl-beta-alanine -> Beta-Alanine + CO2 + Ammonium in the cytosol. B-ureidopropionase (EC 3.5.1.6), encoded by WP_018719540.1.
- 5,6-dihydrouracil + NADP+ <-> H+ + NADPH + Uracil in the cytosol. Dihydrouracil dehydrogenase (NADP) (EC 1.3.1.2), no gene assigned.

Subsystem: Pyrimidine catabolism